EMBL GEMs Desulforhopalus singaporensis DSM 12130: Energy Metabolism
Organism: Desulforhopalus singaporensis DSM 12130
10 reactions and 23 genes.
The model file names no subsystems; reactions are grouped by the subsystem or pathway that their identifiers have in BiGG, VMH, KEGG or MetaCyc, so a group may be only a fragment of its pathway.

1. Quinon:iron(III) oxidoreductase (FERIRDe)
   2 Fe3+ [extracellular space] + Ubiquinol [cytosol] -> 2 Fe2+ [extracellular space] + 2 H+ [extracellular space] + Ubiquinone [cytosol]

2. NADH dehydrogenase (NADHDH)
   3 H+ [cytosol] + NADH [cytosol] + Ubiquinone [cytosol] -> NAD+ [cytosol] + 2 H+ [extracellular space] + Ubiquinol [cytosol]
   Genes: WP_092224223.1 or WP_092224572.1 or WP_092224649.1 or WP_092225783.1

3. Cytochrome-c oxidase (2 protons translocated) periplasm (CYOO2pp), EC 1.9.3.1
   4 H+ [cytosol] + 0.5 O2 [cytosol] + 2 Ferrocytochrome C [cytosol] -> H2O [cytosol] + 2 H+ [periplasm] + 2 Ferricytochrome c [cytosol]
   Genes: WP_092225081.1 and WP_092225083.1 and WP_092225084.1 and WP_092225086.1

4. Menaquinone cytochrome oxidoreductase (periplasmic) 3 proton translocated / 2e- (CYTMQOR3pp)
   H+ [cytosol] + Menaquinol 8 [cytosol] + 2 Ferricytochrome c [cytosol] -> Menaquinone 8 [cytosol] + 3 H+ [periplasm] + 2 Ferrocytochrome C [cytosol]

5. Menaquinone:FAD oxidoreductase (FADMQOR)
   FADH2 + Menaquinone 8 -> FAD + Menaquinol 8  (cytosol)
   Genes: (WP_092219792.1 and WP_092219793.1 and WP_092224331.1) or (WP_092219793.1 and WP_092224331.1 and WP_092224905.1) or (WP_092220606.1 and WP_092220608.1 and WP_092223446.1) or (WP_092224331.1 and WP_092224332.1 and WP_092224905.1)

6. Ferredoxin NADH linked hydrogenase (HYDFDN)
   3 H+ + NADH + Ferredoxin (reduced form 4:2) -> 2 H2 + NAD+ + Ferredoxin (oxidized form 4:2)  (cytosol)
   Genes: WP_092224162.1 and WP_092224164.1 and WP_092224223.1

7. Ferredoxin NADPH linked hydrogenase (HYDFDN2r)
   2 H2 + NADP+ + Ferredoxin (oxidized form 4:2) <-> 3 H+ + NADPH + Ferredoxin (reduced form 4:2)  (cytosol)
   Genes: WP_092224162.1 and WP_092224164.1 and WP_092224223.1

8. NAD:FAD oxidoreductase (NADFADOR)
   FADH2 + 2 NAD+ + Ferredoxin (reduced form 4:2) <-> FAD + 2 NADH + Ferredoxin (oxidized form 4:2)  (cytosol)
   Genes: (WP_092219793.1 and WP_092219794.1) or (WP_092219793.1 and WP_092224331.1) or (WP_092220606.1 and WP_092220608.1) or (WP_092224331.1 and WP_092224332.1)

9. Rubredoxin oxidoreductase (RDXR)
   NADH + 2 Rubredoxin oxidized -> H+ + NAD+ + 2 Rubredoxin reduced  (cytosol)
   Genes: (WP_092218660.1 and WP_092225338.1) or (WP_092225096.1 and WP_092225338.1)

10. Rubredoxin oxygen reductase (ROO)
   4 H+ + O2 + 4 Rubredoxin reduced -> 2 H2O + 4 Rubredoxin oxidized  (cytosol)
   Genes: (WP_092218660.1 and WP_092220672.1) or (WP_092220672.1 and WP_092225096.1)